Chromatin organisation > DNA methylation
Medicago truncatula, MapMan bin assignment (PLAZA 5.0)

Identifier: 12.5
Parent bin: Chromatin organisation
Child terms with annotated genes: Chromatin organisation > DNA methylation > RNA-directed DNA methylation (RdDM) pathway (72); Chromatin organisation > DNA methylation > RNA-independent DNA methylation (25); Chromatin organisation > DNA methylation > ROS1-mediated DNA demethylation (17); Chromatin organisation > DNA methylation > cytosine methylation reader activities (25)

Chromatin organisation > DNA methylation > RNA-directed DNA methylation (RdDM) pathway (72):
- Medtr3g098260
- Medtr5g006580
- Medtr1g081750
- Medtr3g117490
- Medtr5g066100
- Medtr2g095400
- Medtr8g058930
- Medtr3g083300
- Medtr3g098240
- Medtr2g007690
- Medtr5g087870
- Medtr7g088370
- Medtr3g067815
- Medtr4g105530
- Medtr3g071860
- Medtr8g061040
- Medtr2g028910
- Medtr2g097000
- Medtr3g100330
- Medtr3g096700
- Medtr8g063090
- Medtr4g006760
- Medtr1g035400
- Medtr8g096410
- Medtr4g106660
- Medtr4g093930
- Medtr6g043180
- Medtr3g011440
- Medtr8g042750
- Medtr2g097020
- Medtr8g068845
- Medtr2g009520
- Medtr5g087890
- Medtr4g126180
- Medtr3g010650
- Medtr8g037345
- Medtr8g070070
- Medtr2g097010
- Medtr0376s0030
- Medtr5g006610
- Medtr8g076580
- Medtr3g011150
- Medtr5g021500
- Medtr1g035420
- Medtr3g078647
- Medtr8g071030
- Medtr3g105390
- Medtr7g033685
- Medtr2g437480
- Medtr7g117665
- Medtr1g111560
- Medtr4g083610
- Medtr5g079940
- Medtr5g083300
- Medtr4g046643
- Medtr6g043960
- Medtr4g131310
- Medtr6g044690
- Medtr5g019420
- Medtr5g024810
- Medtr6g005580
- Medtr7g033700
- Medtr3g110260
- Medtr5g006600
- Medtr7g026650
- Medtr3g077540
- Medtr4g125920
- Medtr4g131350
- Medtr8g070075
- Medtr3g491560
- Medtr8g076590
- Medtr8g014075

Chromatin organisation > DNA methylation > RNA-independent DNA methylation (25):
- Medtr2g062470
- Medtr6g084890
- Medtr7g007090
- Medtr1g008610
- Medtr3g021420
- Medtr4g017850
- Medtr3g114910
- Medtr8g071100
- Medtr8g102580
- Medtr2g046020
- Medtr4g067100
- Medtr5g023660
- Medtr8g009000
- Medtr5g020000
- Medtr3g030930
- Medtr6g088715
- Medtr6g065580
- Medtr3g055370
- Medtr1g008670
- Medtr6g037900
- Medtr7g090650
- Medtr5g098680
- Medtr3g109470
- Medtr5g066780
- Medtr2g078630

Chromatin organisation > DNA methylation > ROS1-mediated DNA demethylation (17):
- Medtr1g009220
- Medtr1g061220
- Medtr1g082670
- Medtr1g492760
- Medtr2g007290
- Medtr2g008920
- Medtr2g008930
- Medtr2g075880
- Medtr2g078040
- Medtr2g081050
- Medtr2g096500
- Medtr2g096520
- Medtr3g051730
- Medtr4g008590
- Medtr4g111710
- Medtr5g095880
- Medtr7g103680

Chromatin organisation > DNA methylation > cytosine methylation reader activities (25):
- Medtr0019s0270
- Medtr0019s0310
- Medtr0019s0330
- Medtr0339s0010
- Medtr0339s0020
- Medtr1g089750
- Medtr3g037400
- Medtr3g037440
- Medtr3g040660
- Medtr3g040670
- Medtr3g435450
- Medtr3g435470
- Medtr4g010210
- Medtr4g114770
- Medtr4g114785
- Medtr6g027240
- Medtr6g027250
- Medtr6g052050
- Medtr6g055750
- Medtr6g060685
- Medtr6g060845
- Medtr6g060860
- Medtr6g093020
- Medtr6g465040
- Medtr6g466310
